Propanoate degradation in Paenibacillus pectinilyticus

Class: Organic acid metabolism. Proteins placed by automatic annotation (unreviewed entries).

Member: methylisocitrate lyase (EC 4.1.3.30). Genes: A8709_19130 (A0A1C1A010)
  (2S,3R)-3-hydroxybutane-1,2,3-tricarboxylate = pyruvate + succinate [RHEA:16809]
